Organism: Thermoleophilum album. Proteins placed by automatic annotation (unreviewed entries).

Sub-pathway: S-adenosylmethioninamine from S-adenosyl-L-methionine
Step 1 of 1: adenosylmethionine decarboxylase (EC 4.1.1.50). Genes: speH (SAMN02745716_0440, A0A1H6FL49)
  S-adenosyl-L-methionine + H(+) = S-adenosyl 3-(methylsulfanyl)propylamine + CO2 [RHEA:15981]

Pathway: S-adenosylmethioninamine biosynthesis (amine and polyamine biosynthesis) in Thermoleophilum album.
